7-cyano-7-deazaguanine biosynthesis in Hydrogenivirga caldilitoris

Class: Purine metabolism. Proteins placed by automatic annotation (unreviewed entries).

Member: 6-carboxytetrahydropterin synthase (EC 4.1.2.50). Genes: BCF55_1564 (A0A497XQM8), BCF55_1510 (A0A497XSI3)
  7,8-dihydroneopterin 3'-triphosphate + H2O = 6-carboxy-5,6,7,8-tetrahydropterin + triphosphate + acetaldehyde + 2 H(+) [RHEA:27966]
Member: 7-carboxy-7-deazaguanine synthase (EC 4.3.99.3). Genes: queE (BCF55_1733, A0A497XT39)
  6-carboxy-5,6,7,8-tetrahydropterin + H(+) = 7-carboxy-7-carbaguanine + NH4(+) [RHEA:27974]
Member: 7-cyano-7-deazaguanine synthase (EC 6.3.4.20). Genes: queC (BCF55_1571, A0A497XVT7)
  7-carboxy-7-carbaguanine + NH4(+) + 2 ATP = 7-cyano-7-carbaguanine + 2 AMP + 2 diphosphate + 2 H(+) [RHEA:27982]
